GZF1: predicted functional interactions
Reactome functional interaction network. Organism: Homo sapiens.

GZF1 has a predicted functional interaction (classifier score) with CBX6 (0.91), E4F1 (0.91), GLI4 (0.92), PRDM5 (0.91), YBX1 (0.91), ZBTB38 (0.90), ZNF169 (0.95), ZNF24 (0.88), ZNF248 (0.90), ZNF25 (0.90), ZNF397 (0.90), ZNF467 (0.91).